# Cellular respiration > tricarboxylic acid cycle > succinate dehydrogenase complex > assembly

Organism: Populus trichocarpa
Source: MapMan bin assignment (PLAZA 5.0)

Cellular respiration > tricarboxylic acid cycle > succinate dehydrogenase complex > assembly > flavinylation factor (SDHAF2) (1):
LOC7457586

Cellular respiration > tricarboxylic acid cycle > succinate dehydrogenase complex > assembly > assembly factor (SDHAF4) (1):
LOC7453829

Identifier: 2.3.6.2
Parent bin: Cellular respiration > tricarboxylic acid cycle > succinate dehydrogenase complex
Child terms with annotated genes: Cellular respiration > tricarboxylic acid cycle > succinate dehydrogenase complex > assembly > flavinylation factor (SDHAF2) (1); Cellular respiration > tricarboxylic acid cycle > succinate dehydrogenase complex > assembly > assembly factor (SDHAF4) (1)
